Propanoyl-CoA degradation in Didymodactylos carnosus

Class: Metabolic intermediate metabolism. Proteins placed by automatic annotation (unreviewed entries).

Sub-pathway: succinyl-CoA from propanoyl-CoA
Step 1 of 3: propionyl-CoA carboxylase (EC 6.4.1.3). Genes: GPM918_LOCUS8869 (A0A813ZUZ6)
  propanoyl-CoA + hydrogencarbonate + ATP = (S)-methylmalonyl-CoA + ADP + phosphate + H(+) [RHEA:23720]
